Organism: Capsicum annuum
Source: MapMan bin assignment (PLAZA 5.0)

Genes assigned to this bin (1):
- CAN.G394.99

MapMan bin: Cell cycle organisation > DNA replication > elongation > DNA-tracking platform > sliding clamp protein (PCNA)
Identifier: 13.2.3.4.1
Parent bin: Cell cycle organisation > DNA replication > elongation > DNA-tracking platform
